Thiamine diphosphate biosynthesis in Phytophthora nicotianae P1569

Class: Cofactor biosynthesis. Proteins placed by automatic annotation (unreviewed entries).

Sub-pathway: thiamine diphosphate from thiamine
Step 1 of 1: thiamine diphosphokinase (EC 2.7.6.2). Genes: F443_03498 (V9FR83)
  thiamine + ATP = thiamine diphosphate + AMP + H(+) [RHEA:11576]
